Pathway: Fructose and mannose metabolism - Actinobacillus pleuropneumoniae L20 (serotype 5b)
KEGG pathway apl00051
Organism: Actinobacillus pleuropneumoniae L20 (serotype 5b) (Prokaryotes > Bacteria > other Gammaproteobacteria > Actinobacillus)
Derived from the reference map by orthology, which does not show that the pathway is active here.
Class: Metabolism > Carbohydrate metabolism

GDP-Man biosynthesis, Fru-6P => GDP-Man (module M01000, partly present)
Step 1: D-Fructose 6-phosphate <=> D-Mannose 6-phosphate. D-Mannose 6-phosphate <=> D-Fructose 6-phosphate (R00772, EC 5.3.1.8). Catalysed by mannose-6-phosphate isomerase: manA (APL_1395).
Step 2: D-Mannose 6-phosphate <=> D-Mannose 1-phosphate (R01818, EC 5.4.2.8). Catalysed by phosphomannomutase: pgm (APL_0591), manB (APL_0652).
Step 3: D-Mannose 1-phosphate => GDP-mannose. Reaction R00885. No gene is listed for this step.

Further reactions
* D-Fructose => D-Fructose 6-phosphate. ATP + D-Fructose <=> ADP + D-Fructose 6-phosphate (R00760, EC 2.7.1.4). Catalysed by fructokinase: scrK (APL_2034).
* D-Fructose 6-phosphate => D-Fructose 1,6-bisphosphate. ATP + D-Fructose 6-phosphate <=> ADP + D-Fructose 1,6-bisphosphate (R00756, EC 2.7.1.11). Catalysed by 6-phosphofructokinase 1: pfkA (APL_1124).
* D-Fructose 1,6-bisphosphate => D-Fructose 6-phosphate. D-Fructose 1,6-bisphosphate + H2O <=> D-Fructose 6-phosphate + Orthophosphate (R00762, EC 3.1.3.11). Catalysed by fructose-1,6-bisphosphatase II: glpX (APL_0624); fructose-1,6-bisphosphatase I: fbp (APL_1450).
* D-Fructose 1,6-bisphosphate <=> D-Glyceraldehyde 3-phosphate. D-Fructose 1,6-bisphosphate <=> Glycerone phosphate + D-Glyceraldehyde 3-phosphate (R01068, EC 4.1.2.13). Catalysed by fructose-bisphosphate aldolase, class II: fba (APL_1250).
* D-Glyceraldehyde 3-phosphate <=> Glycerone phosphate (R01015, EC 5.3.1.1). Catalysed by triosephosphate isomerase (TIM): tpiA (APL_1925).
* D-Fructose 1-phosphate <=> Glycerone phosphate + D-Glyceraldehyde (R02568, EC 4.1.2.13). Catalysed by fructose-bisphosphate aldolase, class II: fba.
* D-Fructose 1-phosphate => D-Fructose 1,6-bisphosphate. ATP + D-Fructose 1-phosphate <=> ADP + D-Fructose 1,6-bisphosphate (R13203, EC 2.7.1.56). Catalysed by 1-phosphofructokinase: fruK (APL_0344).
* D-Fructose => D-Fructose 1-phosphate. Protein N(pi)-phospho-L-histidine + D-Fructose <=> Protein histidine + D-Fructose 1-phosphate (R03232, EC 2.7.1.202). Catalysed by fructose PTS system EIIBC or EIIC component: fruA (APL_0343).
* D-Mannose => D-Mannose 6-phosphate. Protein N(pi)-phospho-L-histidine + D-Mannose <=> Protein histidine + D-Mannose 6-phosphate (R02630, EC 2.7.1.191). Catalysed by mannose PTS system EIIAB component: APL_1391, APL_1662; mannose PTS system EIIC component: ptnC (APL_1392), APL_1661; mannose PTS system EIID component: ptnD (APL_1393), APL_1660.
* alpha-D-Glucose <=> D-Fructose (R00878, EC 5.3.1.5). Catalysed by xylose isomerase: xylA (APL_1908).
* L-Fucose <=> L-Fuculose (R03163, EC 5.3.1.25, 5.3.1.3). Catalysed by L-fucose/D-arabinose isomerase: fucI (APL_1684).
* L-Fuculose => L-Fuculose 1-phosphate. ATP + L-Fuculose <=> ADP + L-Fuculose 1-phosphate (R03241, EC 2.7.1.51). Catalysed by L-fuculokinase: fucK (APL_1685).
* L-Fuculose 1-phosphate => (S)-Lactaldehyde + Glycerone phosphate. L-Fuculose 1-phosphate <=> Glycerone phosphate + (S)-Lactaldehyde (R02262, EC 4.1.2.17). Catalysed by L-fuculose-phosphate aldolase: fucA (APL_1687).
* alpha-L-Fucopyranose <=> beta-L-Fucopyranose (R10764, EC 5.1.3.29). Catalysed by L-fucose mutarotase: fucU (APL_1686).
* D-Mannitol 1-phosphate <=> D-Fructose 6-phosphate. D-Mannitol 1-phosphate + NAD+ <=> D-Fructose 6-phosphate + NADH + H+ (R00758, EC 1.1.1.17). Catalysed by mannitol-1-phosphate 5-dehydrogenase: mtlD (APL_1629).
* D-Mannitol 1-phosphate <=> Mannitol. D-Mannitol 1-phosphate + H2O <=> Mannitol + Orthophosphate (R02167, EC 3.1.3.22). Catalysed by mannitol-1-/sugar-/sorbitol-6-/2-deoxyglucose-6-phosphatase: APL_1213.
* Mannitol => D-Mannitol 1-phosphate. Protein N(pi)-phospho-L-histidine + Mannitol <=> Protein histidine + D-Mannitol 1-phosphate (R02704, EC 2.7.1.197). Catalysed by mannitol PTS system EIICBA or EIICB component: mtlA (APL_1630).
